7,8-dihydroneopterin triphosphate biosynthesis in Geosporobacter subterraneus DSM 17957

Class: Cofactor biosynthesis. Proteins placed by automatic annotation (unreviewed entries).

Sub-pathway: 7,8-dihydroneopterin triphosphate from GTP
Step 1 of 1: GTP cyclohydrolase I (EC 3.5.4.16). Genes: folE (SAMN02745975_01456, A0A1M6H6B8)
  GTP + H2O = 7,8-dihydroneopterin 3'-triphosphate + formate + H(+) [RHEA:17473]
